Organism: Solanum lycopersicum
Source: MapMan bin assignment (PLAZA 5.0)

Mitotic kinase (1):
LOC101265455

Protein (1):
- LOC101266983 (mitotic checkpoint protein BUB3.1)

Protein (1):
LOC101256714

Protein (1):
LOC101257469

Protein (2):
Solyc06g051040.4, LOC101246051

Mitotic kinase (1):
- Solyc11g013240.3

Protein (1):
LOC101252136

Protein (1):
Solyc06g060350.4

MapMan bin: Cell cycle organisation > mitosis and meiosis > sister chromatid separation > spindle assembly checkpoint machinery
Identifier: 13.3.4.5
Parent bin: Cell cycle organisation > mitosis and meiosis > sister chromatid separation
Child terms with annotated genes: Cell cycle organisation > mitosis and meiosis > sister chromatid separation > spindle assembly checkpoint machinery > mitotic checkpoint kinase (BUB1) (1); Cell cycle organisation > mitosis and meiosis > sister chromatid separation > spindle assembly checkpoint machinery > checkpoint protein (BUB3) (1); Cell cycle organisation > mitosis and meiosis > sister chromatid separation > spindle assembly checkpoint machinery > checkpoint protein (MAD1) (1); Cell cycle organisation > mitosis and meiosis > sister chromatid separation > spindle assembly checkpoint machinery > checkpoint protein (MAD2) (1); Cell cycle organisation > mitosis and meiosis > sister chromatid separation > spindle assembly checkpoint machinery > checkpoint protein (MAD3/BUBR1) (2); Cell cycle organisation > mitosis and meiosis > sister chromatid separation > spindle assembly checkpoint machinery > mitotic checkpoint kinase (MPS1) (1); Cell cycle organisation > mitosis and meiosis > sister chromatid separation > spindle assembly checkpoint machinery > checkpoint protein (TANMEI) (1); Cell cycle organisation > mitosis and meiosis > sister chromatid separation > spindle assembly checkpoint machinery > checkpoint protein (RAD17) (1)
